Osmoregulated periplasmic glucan (OPG) biosynthesis in Thioflexithrix psekupsensis

Class: Glycan metabolism. Proteins placed by automatic annotation (unreviewed entries).

Other members. Genes: TPSD3_06340 (A0A251X7B2)
